L-cysteine biosynthesis in Thiothrix nivea DSM 5205

Class: Amino-acid biosynthesis. Proteins placed by automatic annotation (unreviewed entries).

Sub-pathway: L-cysteine from L-serine
Step 2 of 2: cysteine synthase (EC 2.5.1.47). Genes: Thini_0622 (A0A656HDK6)
  O-acetyl-L-serine + hydrogen sulfide = L-cysteine + acetate [RHEA:14829]
